A KEGG organism pathway
Organism: Streptomyces bungoensis E-12
The steps and any description are KEGG's general ones. This genome's genes are matched to them by orthology.
Only part of this genome's gene assignments is listed here.

[Reactions]
Glycerone phosphate <=> D-Glyceraldehyde 3-phosphate. D-Glyceraldehyde 3-phosphate <=> Glycerone phosphate (R01015, EC 5.3.1.1). Catalysed by triosephosphate isomerase (TIM): tpiA (ACETH9_17490).
Phosphoenolpyruvate => Pyruvate. ATP + Pyruvate <=> ADP + Phosphoenolpyruvate (R00200, EC 2.7.1.40). Catalysed by pyruvate kinase: pyk_1 (ACETH9_18160), pyk_2 (ACETH9_49910).
Pyruvate + Thiamin diphosphate => 2-(alpha-Hydroxyethyl)thiamine diphosphate. Pyruvate + Thiamin diphosphate <=> 2-(alpha-Hydroxyethyl)thiamine diphosphate + CO2 (R00014, EC 1.2.4.1). Catalysed by pyruvate dehydrogenase E1 component: aceE_1 (ACETH9_19830), aceE_2 (ACETH9_21570).
2-(alpha-Hydroxyethyl)thiamine diphosphate + Enzyme N6-(lipoyl)lysine <=> [Dihydrolipoyllysine-residue acetyltransferase] S-acetyldihydrolipoyllysine + Thiamin diphosphate (R03270, EC 1.2.4.1). Catalysed by pyruvate dehydrogenase E1 component: aceE_1, aceE_2.
Enzyme N6-(dihydrolipoyl)lysine <=> Enzyme N6-(lipoyl)lysine. Enzyme N6-(dihydrolipoyl)lysine + NAD+ <=> Enzyme N6-(lipoyl)lysine + NADH + H+ (R07618, EC 1.8.1.4). Catalysed by dihydrolipoyl dehydrogenase: lpdA (ACETH9_19800).
Acetate => Acetyl-CoA. ATP + Acetate + CoA <=> AMP + Diphosphate + Acetyl-CoA (R00235, EC 6.2.1.1). Catalysed by acetyl-CoA synthetase: acs_1 (ACETH9_39290), ibuL (ACETH9_57910), acsA (ACETH9_65520).
Ethanol <=> Acetaldehyde. Ethanol + NAD+ <=> Acetaldehyde + NADH + H+ (R00754, EC 1.1.1.1). Catalysed by acetaldehyde dehydrogenase / alcohol dehydrogenase: adhE (ACETH9_09310).
D-Glucose 1-phosphate <=> alpha-D-Glucose 6-phosphate (R00959, EC 5.4.2.2). Catalysed by phosphoglucomutase: pgm (ACETH9_04630).

The pathway described above: Glycolysis / Gluconeogenesis - Streptomyces bungoensis E-12
KEGG pathway sbun00010
Class: Metabolism > Carbohydrate metabolism
